Methane metabolism - Chryseobacterium oranimense
KEGG pathway cora00680
Organism: Chryseobacterium oranimense (Prokaryotes > Bacteria > Bacteroidota > Chryseobacterium)
The steps and any description are KEGG's general ones. This genome's genes are matched to them by orthology.
Class: Metabolism > Energy metabolism

## Serine biosynthesis, glycerate-3P => serine (module M00020, partly present)
Step 1: 3-Phospho-D-glycerate => 3-Phosphonooxypyruvate. 3-Phospho-D-glycerate + NAD+ <=> 3-Phosphonooxypyruvate + NADH + H+ (R01513, EC 1.1.1.95). Catalysed by D-3-phosphoglycerate dehydrogenase / 2-oxoglutarate reductase: N0B40_07380, N0B40_08585, N0B40_17320.
Step 2: 3-Phosphonooxypyruvate => O-Phospho-L-serine. O-Phospho-L-serine + 2-Oxoglutarate <=> 3-Phosphonooxypyruvate + L-Glutamate (R04173, EC 2.6.1.52). Catalysed by phosphoserine aminotransferase: serC (N0B40_07375).
Step 3: O-Phospho-L-serine => L-Serine. Reaction R00582. No gene is listed for this step.

## Formaldehyde assimilation, xylulose monophosphate pathway (module M00344, partly present)
Step 1: Formaldehyde => Glycerone. Reaction R01440. No gene is listed for this step.
Step 2: Glycerone => Glycerone phosphate. Reaction R01011. No gene is listed for this step.
Step 3: Glycerone phosphate <=> D-Fructose 1,6-bisphosphate. D-Fructose 1,6-bisphosphate <=> Glycerone phosphate + D-Glyceraldehyde 3-phosphate (R01068, EC 4.1.2.13). Catalysed by fructose-bisphosphate aldolase, class II: fbaA (N0B40_15655).
Step 4: D-Fructose 1,6-bisphosphate => D-Fructose 6-phosphate. D-Fructose 1,6-bisphosphate + H2O <=> D-Fructose 6-phosphate + Orthophosphate (R00762, EC 3.1.3.11). Catalysed by fructose-1,6-bisphosphatase I: fbp (N0B40_01530).

## Further reactions
* Glycine => L-Serine. 5,10-Methylenetetrahydrofolate + Glycine + H2O <=> Tetrahydrofolate + L-Serine (R00945, EC 2.1.2.1). Catalysed by glycine hydroxymethyltransferase: N0B40_00545.
* 2-Phospho-D-glycerate <=> Phosphoenolpyruvate. 2-Phospho-D-glycerate <=> Phosphoenolpyruvate + H2O (R00658, EC 4.2.1.11). Catalysed by enolase 1/2/3: eno (N0B40_13280).
* Phosphoenolpyruvate => Oxaloacetate. Orthophosphate + Oxaloacetate <=> H2O + Phosphoenolpyruvate + CO2 (R00345, EC 4.1.1.31). Catalysed by phosphoenolpyruvate carboxylase: N0B40_08310.
* Oxaloacetate => (S)-Malate. (S)-Malate + NAD+ <=> Oxaloacetate + NADH + H+ (R00342, EC 1.1.1.37). Catalysed by malate dehydrogenase: N0B40_01055.
* Acetate <=> Acetyl-CoA. ATP + Acetate + CoA <=> AMP + Diphosphate + Acetyl-CoA (R00235, EC 6.2.1.1). Catalysed by acetyl-CoA synthetase: acs (N0B40_08175).
* (2R)-3-Sulfolactate => 3-Sulfopyruvate. (2R)-3-Sulfolactate + NAD+ <=> 3-Sulfopyruvate + NADH + H+ (R07136, EC 1.1.1.37). Catalysed by malate dehydrogenase: N0B40_01055.
* D-Fructose 6-phosphate => D-Fructose 1,6-bisphosphate. ATP + D-Fructose 6-phosphate <=> ADP + D-Fructose 1,6-bisphosphate (R00756, EC 2.7.1.11). Catalysed by 6-phosphofructokinase 1: pfkA (N0B40_19315).
* L-Serine => 5,10-Methylenetetrahydromethanopterin. L-Serine + 5,6,7,8-Tetrahydromethanopterin <=> 5,10-Methylenetetrahydromethanopterin + Glycine + H2O (R09099, EC 2.1.2.1). Catalysed by glycine hydroxymethyltransferase: N0B40_00545.
* 2-Phospho-D-glycerate <=> 3-Phospho-D-glycerate (R01518, EC 5.4.2.12). Catalysed by 2,3-bisphosphoglycerate-independent phosphoglycerate mutase: gpmI (N0B40_07150).
